A KEGG organism pathway
Organism: Streptomyces viridifaciens (Prokaryotes > Bacteria > Actinomycetota > Streptomyces)
Derived from the reference map by orthology, which does not show that the pathway is active here.

[Interactions and regulation (reference wiring, genes placed by orthology)]
Key: -> activation, -| inhibition, => induced expression, =| repressed expression, --- binding, -+- dissociation, ..> indirect effect, -/- lost interaction, ... state change.
bla/CP971_02250 [penP] -| beta-Lactam antibiotics
beta-Lactam antibiotics -| CP971_24625 [ftsI]
beta-Lactam antibiotics -> CP971_12930 [oppA] group (CP971_12930 [oppA], CP971_12955 [oppA], CP971_12925 [oppB], CP971_12950 [oppB], CP971_12920 [oppC], CP971_12945 [oppC], CP971_12905 [oppD], CP971_12915 [oppD], CP971_12940 [oppD], CP971_12910 [oppF], CP971_12935 [oppF]) (indirect effect)
beta-Lactam antibiotics -> CP971_04905 [blaR1]/CP971_28410 [blaR1]
CP971_12930 [oppA] group -> CP971_01700 [nagZ]/CP971_12300 [nagZ] (indirect effect)

[Genes]
CP971_01700: beta-N-acetylhexosaminidase [K01207; EC 3.2.1.52]
CP971_12300: glycoside hydrolase family 3 protein [K01207; EC 3.2.1.52]
CP971_12930: ABC transporter substrate-binding protein [K15580]
CP971_12955: ABC transporter substrate-binding protein [K15580]
CP971_12925: ABC transporter permease [K15581]
CP971_12950: ABC transporter permease [K15581]
CP971_12920: ABC transporter permease [K15582]
CP971_12945: ABC transporter permease [K15582]
CP971_12905: ABC transporter ATP-binding protein [K15583]
CP971_12915: ABC transporter ATP-binding protein [K15583]
CP971_12940: ABC transporter ATP-binding protein [K15583]
CP971_12910: dipeptide ABC transporter ATP-binding protein [K10823]
CP971_12935: dipeptide ABC transporter ATP-binding protein [K10823]
CP971_04905: M56 family peptidase [K02172]
CP971_28410: M56 family peptidase [K02172]
CP971_02250: serine hydrolase [K17836; EC 3.5.2.6]
bla (CP971_02260): class A beta-lactamase [K17836; EC 3.5.2.6]
CP971_24625: cell division protein [K03587; EC 3.4.16.4]

The pathway described above: beta-Lactam resistance - Streptomyces viridifaciens
KEGG pathway svr01501
Class: Human Diseases > Drug resistance: antimicrobial
